Organism: Cenchrus purpureus
Source: MapMan bin assignment (PLAZA 5.0)

Genes assigned to this bin (2):
- GWHGAORA018201
- GWHGAORA052356

MapMan bin: Amino acid metabolism > degradation > lysine > D-2-hydroxyglutarate synthase
Identifier: 4.2.4.3
Parent bin: Amino acid metabolism > degradation > lysine
